Pathway: irinotecan pharmacokinetics pathway
Species: Sus scrofa
Database: Rat Genome Database Pathway Ontology annotations
Description: The pathway of processing - absorption, distribution, metabolism or elimination - of irinotecan, a drug used in the treatment of several types of cancer. Genetic variations can result in changes in the availability of the drug.
Identifier: PW:0001225
Parent terms: is a irinotecan drug pathway
Evidence codes: ISO sequence orthology

Genes annotated directly: ISO from SMPDB (18):
- PDIA6 (protein disulfide isomerase family A member 6)
- CYP3A22 (cytochrome P450 family 3 subfamily A member 22)
- HSP90B1 (heat shock protein 90 beta family member 1)
- CES1 (carboxylesterase 1)
- DNAJB11 (DnaJ heat shock protein family (Hsp40) member B11)
- HSPA5 (heat shock protein family A (Hsp70) member 5)
- SDF2L1 (stromal cell derived factor 2 like 1)
- PPIB (peptidylprolyl isomerase B)
- HYOU1 (hypoxia up-regulated 1)
- ABCC1 (ATP binding cassette subfamily C member 1)
- ABCC2 (ATP binding cassette subfamily C member 2)
- ABCB1 (ATP-binding cassette, sub-family B (MDR/TAP), member 1)
- ABCG2A (ATP binding cassette subfamily G member 2A)
- PDIA4 (protein disulfide isomerase family A member 4)
- ERP29 (endoplasmic reticulum protein 29)
- PDIA2 (protein disulfide isomerase family A member 2)
- BCHE (butyrylcholinesterase)
- TOP1 (DNA topoisomerase I)
